5-phospho-alpha-D-ribose 1-diphosphate biosynthesis in Microbacterium thalassium

Class: Metabolic intermediate biosynthesis. Proteins placed by automatic annotation (unreviewed entries).

Sub-pathway: 5-phospho-alpha-D-ribose 1-diphosphate from D-ribose 5-phosphate (route I)
Step 1 of 1: ribose-phosphate diphosphokinase (EC 2.7.6.1). Genes: prs (HD594_002749, A0A7X0FRR1)
  D-ribose 5-phosphate + ATP = 5-phospho-alpha-D-ribose 1-diphosphate + AMP + H(+) [RHEA:15609]
